# Vesicle trafficking > exocytic trafficking > secretory vesicle trafficking

Organism: Eucalyptus grandis
Source: MapMan bin assignment (PLAZA 5.0)

Vesicle trafficking > exocytic trafficking > secretory vesicle trafficking > membrane trafficking factor (GFS9) (2):
- LOC104435915 (protein TRANSPARENT TESTA 9)
- LOC104447070 (protein TRANSPARENT TESTA 9)

Vesicle trafficking > exocytic trafficking > secretory vesicle trafficking > ECHIDNA-YIP trafficking complex (3):
- LOC104437370 (protein YIPF6 homolog)
- LOC104415550 (protein YIPF1 homolog)
- LOC104428240 (Golgi apparatus membrane protein-like protein ECHIDNA)

Identifier: 22.5.3
Parent bin: Vesicle trafficking > exocytic trafficking
Child terms with annotated genes: Vesicle trafficking > exocytic trafficking > secretory vesicle trafficking > membrane trafficking factor (GFS9) (2); Vesicle trafficking > exocytic trafficking > secretory vesicle trafficking > ECHIDNA-YIP trafficking complex (3)
